Bacillus cereus BC33
====================

Carbohydrate-active enzymes of this genome, by CAZy family (locus or protein name [GenBank protein]).
Taxonomy ID: 1396
Lineage: cellular organisms; Bacteria; Bacillati; Bacillota; Bacilli; Caryophanales; Bacillaceae; Bacillus; group; Bacillus cereus
Glycoside Hydrolases (GH) in 34 proteins; GlycosylTransferases (GT) in 50 proteins; Carbohydrate Esterases (CE) in 13 proteins; Auxiliary Activitys (AA) in 2 proteins; Carbohydrate-Binding Modules (CBM) in 15 proteins

GH1
  J8Y18_18565 [QUW35595.1]
  J8Y18_15060 [QUW34928.1]
GH4
  J8Y18_25760 (CelF) [QUW36948.1]
GH5
  J8Y18_17435 [QUW35373.1]
GH8
  J8Y18_13190 [QUW39625.1]
GH13
  J8Y18_03210 (TreC) [QUW37758.1]
  J8Y18_19835 (MalL) [QUW35842.1]
  J8Y18_05950 [QUW38258.1]
  J8Y18_02135 [QUW37565.1]
  J8Y18_17200 (AmyS) [QUW35330.1]
GH18
  J8Y18_18390 [QUW35561.1]
GH18+CBM2
  J8Y18_02210 [QUW37580.1]
GH18+CE4+GT2
  J8Y18_16920 [QUW35275.1]
GH23
  J8Y18_27160 [QUW39868.1]
  J8Y18_08395 [QUW38729.1]
  J8Y18_12305 [QUW39468.1]
GH25
  J8Y18_13885 [QUW34701.1]
  J8Y18_18205 [QUW35524.1]
  J8Y18_11095 [QUW39245.1]
  J8Y18_16990 [QUW35288.1]
GH32
  J8Y18_03920 (ScrB) [QUW37871.1]
GH73
  J8Y18_12320 [QUW39471.1]
  J8Y18_04525 [QUW37992.1]
GH113
  J8Y18_16085 [QUW35121.1]
GH126
  J8Y18_25820 [QUW36960.1]
GH170
  J8Y18_04110 [QUW37909.1]
  J8Y18_04260 [QUW37939.1]
  J8Y18_04080 [QUW37903.1]
GHnc
  J8Y18_09540 [QUW38949.1]
GT1
  J8Y18_10045 [QUW39046.1]
  J8Y18_13760 [QUW34678.1]
  J8Y18_12975 [QUW39587.1]
GT2
  J8Y18_26855 [QUW37163.1]
  J8Y18_26870 [QUW37166.1]
  J8Y18_16935 [QUW35278.1]
  J8Y18_26845 [QUW37161.1]
  J8Y18_26075 [QUW37009.1]
  J8Y18_06220 [QUW38311.1]
  J8Y18_25895 [QUW36975.1]
  J8Y18_10875 [QUW39202.1]
  J8Y18_08045 [QUW38660.1]
  J8Y18_06200 [QUW38307.1]
GT2+GT2
  J8Y18_14815 [QUW34883.1]
  J8Y18_02495 [QUW39702.1]
  J8Y18_14835 [QUW34886.1]
  J8Y18_02510 [QUW39703.1]
  J8Y18_09405 [QUW38923.1]
  J8Y18_14830 [QUW39756.1]
GT4
  J8Y18_08050 [QUW38661.1]
  J8Y18_07770 (BshA) [QUW38609.1]
  J8Y18_26045 [QUW39823.1]
  J8Y18_23570 [QUW36559.1]
  J8Y18_26815 [QUW37155.1]
GT4+GT2
  J8Y18_01635 [QUW37472.1]
GT5
  J8Y18_24130 (GlgA) [QUW36666.1]
GT26
  J8Y18_26810 [QUW37154.1]
  J8Y18_14125 [QUW34749.1]
GT28
  J8Y18_18505 [QUW35584.1]
  J8Y18_19305 (MurG) [QUW39781.1]
  J8Y18_02530 [QUW37641.1]
  J8Y18_21040 (MurG) [QUW36071.1]
GT35
  J8Y18_24125 (GlgP) [QUW36665.1]
GT51
  J8Y18_02775 [QUW37672.1]
  J8Y18_11155 [QUW39257.1]
  J8Y18_07840 [QUW38623.1]
  J8Y18_05510 [QUW38174.1]
  J8Y18_07370 [QUW38531.1]
  J8Y18_26590 [QUW37111.1]
GT102
  J8Y18_10880 [QUW39203.1]
GT119
  J8Y18_19310 (SpovE) [QUW35742.1]
  J8Y18_19495 [QUW35775.1]
  J8Y18_12425 [QUW39488.1]
  J8Y18_20565 [QUW35983.1]
  J8Y18_06195 [QUW38306.1]
GT121
  J8Y18_08040 [QUW38659.1]
GTnc
  J8Y18_26080 [QUW37010.1]
GTnc+GTnc
  J8Y18_17380 [QUW35365.1]
CE4
  J8Y18_15710 [QUW35052.1]
  J8Y18_25735 [QUW36943.1]
  J8Y18_18785 [QUW35639.1]
  J8Y18_09500 [QUW38941.1]
  J8Y18_02405 (PdaA) [QUW37618.1]
  J8Y18_14460 [QUW34814.1]
  J8Y18_08940 [QUW38834.1]
  J8Y18_00870 (PdaB) [QUW37361.1]
  J8Y18_09565 [QUW38954.1]
  J8Y18_17920 (PdaB) [QUW35469.1]
CE9
  J8Y18_20040 (NagA) [QUW39789.1]
CE14
  J8Y18_07765 (Bshb1) [QUW38608.1]
AA10
  J8Y18_13910 [QUW34706.1]
AA10+CBM5
  J8Y18_13755 [QUW34677.1]
CBM34+GH13
  J8Y18_19830 [QUW35841.1]
CBM41+CBM48+GH13
  J8Y18_13445 (PulA) [QUW39671.1]
CBM48+GH13
  J8Y18_24145 (GlgB) [QUW36669.1]
CBM50
  J8Y18_07525 [QUW38561.1]
  J8Y18_21895 (ExsA) [QUW36238.1]
  J8Y18_07490 [QUW38554.1]
  J8Y18_22055 (SpoviD) [QUW36270.1]
CBM50+CBM50
  J8Y18_18580 [QUW35598.1]
CBM50+CBM50+GH18
  J8Y18_17865 [QUW35458.1]
CBM68+CBM48+GH13
  J8Y18_23300 (PulA) [QUW36505.1]
CBM92
  J8Y18_17430 (fragment) [QUW39776.1]